L-lysine biosynthesis via DAP pathway in Parablautia intestinalis

Class: Amino-acid biosynthesis. Proteins placed by automatic annotation (unreviewed entries).

Sub-pathway: (S)-tetrahydrodipicolinate from L-aspartate
Step 1 of 4: aspartate kinase (EC 2.7.2.4). Genes: D7V94_09590 (A0A3A9AVH7)
  L-aspartate + ATP = 4-phospho-L-aspartate + ADP [RHEA:23776]
Step 3 of 4: 4-hydroxy-tetrahydrodipicolinate synthase (EC 4.3.3.7). Genes: dapA (D7V94_17580, A0A3A9AE80)
  L-aspartate 4-semialdehyde + pyruvate = (2S,4S)-4-hydroxy-2,3,4,5-tetrahydrodipicolinate + H2O + H(+) [RHEA:34171]
Step 4 of 4: 4-hydroxy-tetrahydrodipicolinate reductase (EC 1.17.1.8). Genes: dapB (D7V94_17575, A0A3A9ADV1)
  (S)-2,3,4,5-tetrahydrodipicolinate + NAD(+) + H2O = (2S,4S)-4-hydroxy-2,3,4,5-tetrahydrodipicolinate + NADH + H(+) [RHEA:35323]
  (S)-2,3,4,5-tetrahydrodipicolinate + NADP(+) + H2O = (2S,4S)-4-hydroxy-2,3,4,5-tetrahydrodipicolinate + NADPH + H(+) [RHEA:35331]

Sub-pathway: LL-2,6-diaminopimelate from (S)-tetrahydrodipicolinate (aminotransferase route)
Step 1 of 1: LL-diaminopimelate aminotransferase (EC 2.6.1.83). Genes: dapL (D7V94_06280, A0A3A9AXJ7)
  (2S,6S)-2,6-diaminopimelate + 2-oxoglutarate = (S)-2,3,4,5-tetrahydrodipicolinate + L-glutamate + H2O + H(+) [RHEA:23988]

Sub-pathway: DL-2,6-diaminopimelate from LL-2,6-diaminopimelate
Step 1 of 1: diaminopimelate epimerase (EC 5.1.1.7). Genes: dapF (D7V94_06285, A0A3A9AM17)
  (2S,6S)-2,6-diaminopimelate = meso-2,6-diaminopimelate [RHEA:15393]
